Organism: Eragrostis curvula
Source: MapMan bin assignment (PLAZA 5.0)

Genes assigned to this bin (4):
EJB05_06220 EJB05_11235 EJB05_11211 EJB05_06254

MapMan bin: Cytoskeleton organisation > plastid movement > WEB1-PMI2 actin filament reorganisation complex > component WEB1
Identifier: 20.5.7.1
Parent bin: Cytoskeleton organisation > plastid movement > WEB1-PMI2 actin filament reorganisation complex
